Glyoxylate cycle in Oxalobacter formigenes OXCC13

Class: Carbohydrate metabolism. Proteins placed by automatic annotation (unreviewed entries).

Sub-pathway: (S)-malate from isocitrate
Step 2 of 2: malate synthase (EC 2.3.3.9). Genes: glcB (OFBG_01465, C3XB61)
  glyoxylate + acetyl-CoA + H2O = (S)-malate + CoA + H(+) [RHEA:18181]
